Organism: Streptomyces mexicanus. Proteins placed by automatic annotation (unreviewed entries).

Sub-pathway: glycine from L-serine
Step 1 of 1: glycine hydroxymethyltransferase (EC 2.1.2.1). Genes: glyA (H1R13_15400, A0A7X1I002), glyA (H1R13_31035, A0A7X1I5T5), glyA (H1R13_31505, A0A7X1I5X2), glyA (H1R13_04100, A0A7X1LP46)
  (6R)-5,10-methylene-5,6,7,8-tetrahydrofolate + glycine + H2O = (6S)-5,6,7,8-tetrahydrofolate + L-serine [RHEA:15481]

Pathway: glycine biosynthesis (amino-acid biosynthesis) in Streptomyces mexicanus.
